Ligand: ADAM10
Organism: Gallus gallus

Receptors in cell-cell communication lists:
1. EFNA5 (Ephrin-A5): listed by ConnectomeDB2025; inferred from the human pair; PMID 16239146
2. EPHA3 (Ephrin type-A receptor 3): listed by ConnectomeDB2025; inferred from the human pair; PMID 16239146, 19823572